Cellular respiration > oxidative phosphorylation > NADH dehydrogenase complex > assembly > assembly factor (NDUFAF5)
Spirodela polyrhiza, MapMan bin assignment (MapMan store resource 545)

Identifier: 2.4.1.5.6
Parent bin: Cellular respiration > oxidative phosphorylation > NADH dehydrogenase complex > assembly

Genes assigned to this bin (1):
- spipo4g0078300
